# Cell cycle organisation > germline development > male germ cell division > E3 ubiquitin protein ligase (APD)

Organism: Triticum turgidum
Source: MapMan bin assignment (PLAZA 5.0)

Genes assigned to this bin (2):
- TRITD1Av1G198560
- TRITD1Bv1G188180

Identifier: 13.7.1.4
Parent bin: Cell cycle organisation > germline development > male germ cell division
